# RNA processing > RNA modification > dihydrouridylation > tRNA dihydrouridine synthase

Organism: Trochodendron aralioides
Source: MapMan bin assignment (PLAZA 5.0)

Genes assigned to this bin (4):
TAR376G0286, TAR376G0598, TAR623G1381, TAR628G0428

Identifier: 16.5.4.1
Parent bin: RNA processing > RNA modification > dihydrouridylation
